EMBL GEMs Thermosipho atlanticus DSM 15807: NAD Metabolism
Organism: Thermosipho atlanticus DSM 15807
5 reactions and 4 genes.
The model file names no subsystems; reactions are grouped by the subsystem or pathway that their identifiers have in BiGG, VMH, KEGG or MetaCyc, so a group may be only a fragment of its pathway.

1. Nicotinamide ribonucleotide phosphohydrolase (NMNHYD), EC 3.1.3.5
   H2O + NMN -> Phosphate + N Ribosylnicotinamide C11H15N2O5  (cytosol)
   Genes: WP_073072335.1 or WP_073073645.1

2. Purine nucleoside phosphorylase (PNP), EC 2.4.2.1
   Phosphate + N Ribosylnicotinamide C11H15N2O5 <-> H+ + Nicotinamide + Alpha-D-Ribose 1-phosphate  (cytosol)
   Genes: WP_073071391.1 or WP_073073621.1

3. Nucleotide phosphatase (NP1), EC 2.4.2.1
   H+ + Nicotinate + Alpha-D-Ribose 1-phosphate -> Phosphate + Nicotinate D-ribonucleoside  (cytosol)
   Genes: WP_073071391.1 or WP_073073621.1

4. Nicotinate D-ribonucleotide synthase (ATP) (NICRNS), EC 2.7.1.173
   ATP + Nicotinate D-ribonucleoside -> ADP + H+ + Nicotinate D-ribonucleotide  (cytosol)

5. 5'-nucleotidase (NT5C), EC 3.1.3.5
   H2O + Nicotinate D-ribonucleotide -> Phosphate + Nicotinate D-ribonucleoside  (cytosol)
   Genes: WP_073072335.1 or WP_073073645.1